EMBL GEMs Actibacterium atlanticum 22II S11 z10: Exchange and demand reactions
Organism: Actibacterium atlanticum 22II S11 z10
129 reactions.

Boundary reactions, extracellular space, both ways: (S)-Propane-1,2-diol; D-Glucose; H2O; 2',3'-Cyclic AMP; 2',3'-Cyclic CMP; 2',3'-Cyclic GMP; 2',3'-Cyclic UMP; H+; 2-Phosphoglycolate; L-Leucine; 3'-AMP; 3'-cmp; 3'-GMP; 3-Methylbutanoic acid; 3'-UMP; 4-Hydroxybenzoate; Chloride; Dextrin; Acetaldehyde; Acetate; Phosphate; R Acetoin; Ammonium; Adenine; Agmatine; L-Asparagine; Glycine; L-Serine; L-Arginine; Maltose; N-Acetyl-D-glucosamine(anhydrous)N-Acetylmuramic acid; D Arabinose; Fe3+; L-Lysine; Ornithine; L-Aspartate; Arsenite; Arsenate; Potassium; Methanol; Butanesulfonate; Butyrate (n-C4:0); Benzoate; Calcium; Choline sulfate; Citrate; Magnesium; Mn2+; Co2+; Zinc; Succinate; Formate; CO2; Cu2+; Cu+; Cyanate; O2; L-Glutamate; Diacetyl; Decanoate (n-C10:0); Dimethyl sulfide; Dimethyl sulfoxide; 1-deoxy-D-xylulose; Ethanolamine; Ethanol; H2; Fe2+; Enterochelin; Fe-enterobactin; Ferulate; Formamide; D-Fructose; Glycerophosphoglycerol; D-Galactose; D-Gluconate; D-Glucarate; D-Glucuronate; Glycine betaine; Glycolate; Glycerol; Guanosine; Guanine; Hydrogen sulfide; Hexanesulfonate; L-Histidine; 4-Hydroxyphenylacetate; Hypoxanthine; Taurine; Isobutyrate; L-Isoleucine; Isethionic acid; KDO(2)-lipid IV(A); Laminaribiose; Laminarin (n=30 repeat units, beta -1,3 glc); Maltoheptaose; L-Methionine; Molybdate; Undecaprenyl diphosphate; Methanesulfonate; Nitrite; Nitrate; Nitric oxide; Octanoate (n-C8:0); Phthiocerol dimycocerosate A (Mtb); Propionate (n-C3:0); L-Prolinylglycine; Putrescine; Pyridoxine; Pyruvate; Sulfate; L-Valine; Spermidine; D-Ribose; Salmochelin-S4-Fe-III; Salmochelin-S4; Sulfur; Sucrose; Toluene; Trehalose; Undecaprenyl phosphate; Xanthine; D-Xylose.

Boundary reactions, cytosol, leaves the system: 2-Octaprenyl-6-hydroxyphenol; 4-Hydroxy-benzyl alcohol; 5'-deoxyribose; Bis-molybdopterin guanine dinucleotide; Heme O; Lipoate (protein bound); Siroheme.